Organism: Rossellomorea marisflavi. Proteins placed by automatic annotation (unreviewed entries).

Sub-pathway: isopentenyl diphosphate from 1-deoxy-D-xylulose 5-phosphate
Step 1 of 6: 1-deoxy-D-xylulose-5-phosphate reductoisomerase (EC 1.1.1.267). Genes: dxr (AF331_06360, A0A0M0GRH4)
  2-C-methyl-D-erythritol 4-phosphate + NADP(+) = 1-deoxy-D-xylulose 5-phosphate + NADPH + H(+) [RHEA:13717]
Step 2 of 6: 2-C-methyl-D-erythritol 4-phosphate cytidylyltransferase (EC 2.7.7.60). Genes: ispD (AF331_21370, A0A0M0FZZ2)
  2-C-methyl-D-erythritol 4-phosphate + CTP + H(+) = 4-CDP-2-C-methyl-D-erythritol + diphosphate [RHEA:13429]
Step 3 of 6: 4-(cytidine 5'-diphospho)-2-C-methyl-D-erythritol kinase (EC 2.7.1.148). Genes: ipk (AF331_21595, A0A0M0FYR0)
  4-CDP-2-C-methyl-D-erythritol + ATP = 4-CDP-2-C-methyl-D-erythritol 2-phosphate + ADP + H(+) [RHEA:18437]
Step 4 of 6: 2-C-methyl-D-erythritol 2,4-cyclodiphosphate synthase (EC 4.6.1.12). Genes: ispF (AF331_21365, A0A0M0FZ06)
  4-CDP-2-C-methyl-D-erythritol 2-phosphate = 2-C-methyl-D-erythritol 2,4-cyclic diphosphate + CMP [RHEA:23864]
Step 5 of 6: (E)-4-hydroxy-3-methylbut-2-enyl-diphosphate synthase (flavodoxin) (EC 1.17.7.3). Genes: ispG (AF331_02130, A0A0J5TCK6)
  (2E)-4-hydroxy-3-methylbut-2-enyl diphosphate + oxidized [flavodoxin] + H2O + 2 H(+) = 2-C-methyl-D-erythritol 2,4-cyclic diphosphate + reduced [flavodoxin] [RHEA:43604]
Step 6 of 6: 4-hydroxy-3-methylbut-2-enyl diphosphate reductase (EC 1.17.7.4). Genes: ispH (AF331_02075, A0A0M0GPJ0)
  dimethylallyl diphosphate + 2 oxidized [2Fe-2S]-[ferredoxin] + H2O = (2E)-4-hydroxy-3-methylbut-2-enyl diphosphate + 2 reduced [2Fe-2S]-[ferredoxin] + 2 H(+) [RHEA:24825]
  isopentenyl diphosphate + 2 oxidized [2Fe-2S]-[ferredoxin] + H2O = (2E)-4-hydroxy-3-methylbut-2-enyl diphosphate + 2 reduced [2Fe-2S]-[ferredoxin] + 2 H(+) [RHEA:24488]

Pathway: isopentenyl diphosphate biosynthesis via DXP pathway (isoprenoid biosynthesis) in Rossellomorea marisflavi.
